Organism: Pyronema omphalodes CBS 100304. Proteins placed by automatic annotation (unreviewed entries).

Member: tRNA (guanine(46)-N(7))-methyltransferase (EC 2.1.1.33). Genes: TRM8 (PCON_08975, U4LFH0)
  guanosine(46) in tRNA + S-adenosyl-L-methionine = N(7)-methylguanosine(46) in tRNA + S-adenosyl-L-homocysteine [RHEA:42708]
Other members. Genes: PCON_03042 (U4KUW7)

Pathway: N(7)-methylguanine-tRNA biosynthesis (trna modification) in Pyronema omphalodes CBS 100304.
